Insect hormone biosynthesis - Megalopta genalis
KEGG pathway mgen00981
Organism: Megalopta genalis (Eukaryotes > Animals > Insects > Hymenoptera)
Derived from the reference map by orthology, which does not show that the pathway is active here.
Class: Metabolism > Metabolism of terpenoids and polyketides

[Juvenile hormone biosynthesis, insects, farnesyl-PP => juvenile hormone III (module M01047, complete in this genome)]
1) trans,trans-Farnesyl diphosphate => (2E,6E)-Farnesol. trans,trans-Farnesyl diphosphate + 2 H2O <=> (2E,6E)-Farnesol + 2 Orthophosphate (R08144, EC 3.1.3.-). Catalysed by farnesyl diphosphate phosphatase: 117224153, 117224159.
2) (2E,6E)-Farnesol => 2-trans,6-trans-Farnesal. (2E,6E)-Farnesol + NADP+ <=> 2-trans,6-trans-Farnesal + NADPH + H+ (R03264, EC 1.1.1.216). Catalysed by NADP+-dependent farnesol dehydrogenase: 117222294, 117227712, 117227951.
3) 2-trans,6-trans-Farnesal => Farnesoic acid. 2-trans,6-trans-Farnesal + NAD+ + H2O <=> Farnesoic acid + NADH + H+ (R08146, EC 1.2.1.3). Catalysed by aldehyde dehydrogenase (NAD+): Aldh (117221988), 117223974.
4) Farnesoic acid => Methyl farnesoate. Farnesoic acid + S-Adenosyl-L-methionine <=> Methyl farnesoate + S-Adenosyl-L-homocysteine (R08147, EC 2.1.1.325). Catalysed by juvenile hormone-III synthase: jhamt (117226489).
5) Methyl farnesoate => Juvenile hormone III. Methyl farnesoate + [Reduced NADPH---hemoprotein reductase] + Oxygen <=> Juvenile hormone III + [Oxidized NADPH---hemoprotein reductase] + H2O (R08148, EC 1.14.14.127). Catalysed by methyl farnesoate epoxidase / farnesoate epoxidase: 117222866, 117228940.
6) From the product of step 3: Farnesoic acid => Juvenile hormone III acid. Farnesoic acid + [Reduced NADPH---hemoprotein reductase] + Oxygen <=> Juvenile hormone III acid + [Oxidized NADPH---hemoprotein reductase] + H2O (R10925, EC 1.14.14.128). Catalysed by methyl farnesoate epoxidase / farnesoate epoxidase: 117222866, 117228940.
7) Juvenile hormone III acid => Juvenile hormone III. Juvenile hormone III acid + S-Adenosyl-L-methionine <=> Juvenile hormone III + S-Adenosyl-L-homocysteine (R08151, EC 2.1.1.325). Catalysed by juvenile hormone-III synthase: jhamt.

[Molting hormone biosynthesis, insects, 2,22,25-trideoxyecdysone => ecdysone => 20-hydroxyecdysone (module M01013, complete in this genome)]
1) 2,22,25-Trideoxyecdysone <=> 2,22-Dideoxyecdysone (R08133, EC 1.14.-.-). Catalysed by ecdysteroid 25-hydroxylase: phtm (117227751).
2) 2,22-Dideoxyecdysone => 2-Deoxyecdysone. 2,22-Dideoxyecdysone + Oxygen + 2 Reduced adrenal ferredoxin + 2 H+ <=> 2-Deoxyecdysone + 2 Oxidized adrenal ferredoxin + H2O (R08134, EC 1.14.15.44). Catalysed by 3-dehydro-2,22-dideoxyecdysone 22-hydroxylase: dib (117226961).
3) 2-Deoxyecdysone <=> Ecdysone (R08135, EC 1.14.-.-). Catalysed by ecdysteroid 2-hydroxylase: sad (117218123).
4) Ecdysone => 20-Hydroxyecdysone. Ecdysone + Reduced acceptor + Oxygen <=> 20-Hydroxyecdysone + Acceptor + H2O (R02374, EC 1.14.99.22). Catalysed by ecdysone 20-monooxygenase: shd (117221401).

[Further reactions]
Juvenile hormone III => Juvenile hormone III acid. Juvenile hormone III + H2O <=> Juvenile hormone III acid + Methanol (R08149, EC 3.1.1.59). Catalysed by juvenile-hormone esterase: Jhe (117223177).
Juvenile hormone III acid => (10S)-Juvenile hormone III acid diol. Juvenile hormone III acid + H2O <=> (10S)-Juvenile hormone III acid diol (R08152). Catalysed by juvenile hormone epoxide hydrolase: 117219051.
Juvenile hormone III => (10S)-Juvenile hormone III diol. Juvenile hormone III + H2O <=> (10S)-Juvenile hormone III diol (R08153). Catalysed by juvenile hormone epoxide hydrolase: 117219051.
(10S)-Juvenile hormone III diol => (10S)-Juvenile hormone III acid diol. (10S)-Juvenile hormone III diol + H2O <=> (10S)-Juvenile hormone III acid diol + Methanol (R08150, EC 3.1.1.59). Catalysed by juvenile-hormone esterase: Jhe.
20-Hydroxyecdysone <=> 20,26-Dihydroxyecdysone (R08143, EC 1.14.-.-). Catalysed by 26-hydroxylase: Cyp18a1 (117227731).
Cholesterol => 7-Dehydrocholesterol. Cholesterol + Oxygen + NADH + H+ <=> 7-Dehydrocholesterol + NAD+ + 2 H2O (R11007, EC 1.14.19.21). Catalysed by cholesterol 7-desaturase: nvd (117224230).
7-Dehydrocholesterol <=> 14alpha-Hydroxy-5beta-cholest-7-ene-3,6-dione (R08132). Catalysed by cytochrome P450 family 307 subfamily A: 117226181.
14alpha-Hydroxy-5beta-cholest-7-ene-3,6-dione <=> 2,22-Dideoxy-3-dehydroecdysone (R08136, EC 1.14.-.-). Catalysed by ecdysteroid 25-hydroxylase: phtm.
2,22-Dideoxy-3-dehydroecdysone => 3-Dehydro-2-deoxyecdysone. 2,22-Dideoxy-3-dehydroecdysone + Oxygen + 2 Reduced adrenal ferredoxin + 2 H+ <=> 3-Dehydro-2-deoxyecdysone + 2 Oxidized adrenal ferredoxin + H2O (R08138, EC 1.14.15.44). Catalysed by 3-dehydro-2,22-dideoxyecdysone 22-hydroxylase: dib.
3-Dehydro-2-deoxyecdysone <=> 3-Dehydroecdysone (R08139, EC 1.14.-.-). Catalysed by ecdysteroid 2-hydroxylase: sad.
Cholesterol => 7-Dehydrocholesterol. Cholesterol + Oxygen + NADPH + H+ <=> 7-Dehydrocholesterol + NADP+ + 2 H2O (R11008, EC 1.14.19.21). Catalysed by cholesterol 7-desaturase: nvd.

[Modules complete in this genome]
Molting hormone biosynthesis, insects, 2,22,25-trideoxyecdysone => ecdysone => 20-hydroxyecdysone (M01013)
Juvenile hormone biosynthesis, insects, farnesyl-PP => juvenile hormone III (M01047)
